Protein translocation > endoplasmic reticulum > co-translational insertion system > accessory component Sec63
Acer truncatum, MapMan bin assignment (PLAZA 5.0)

Identifier: 23.3.1.5
Parent bin: Protein translocation > endoplasmic reticulum > co-translational insertion system

Genes assigned to this bin (1):
- Atru.chr8.1225
